Alginate biosynthesis in Streptomyces longwoodensis

Class: Glycan biosynthesis. Proteins placed by automatic annotation (unreviewed entries).

Other members. Genes: AQJ30_05290 (A0A101R1S4)
